Organism: Xenopus tropicalis

Receptors in cell-cell communication lists:
LOC100489117: listed by ConnectomeDB2025; inferred from the human pair; PMID 24104458
[this ligand]: listed by ConnectomeDB2025; inferred from the human pair; PMID 11590190
ncib: listed by ConnectomeDB2025; inferred from the human pair; PMID 24104458
selp: listed by ConnectomeDB2025; inferred from the human pair; PMID 1378450

Ligand: LOC100493418